Phosphatidylinositol phosphate biosynthesis in Lentzea guizhouensis

Class: Phospholipid metabolism. Proteins placed by automatic annotation (unreviewed entries).

Member. Genes: BBK82_27075 (A0A1B2HNB9)
  1,2-di-(9Z-octadecenoyl)-sn-glycero-3-cytidine-5'-diphosphate + 1D-myo-inositol 3-phosphate = 1,2-di-(9Z-octadecenoyl)-sn-glycero-3-phospho-(1D-myo-inositol-3-phosphate) + CMP + H(+) [RHEA:61216]
  a CDP-1,2-diacyl-sn-glycerol + 1D-myo-inositol 3-phosphate = a 1,2-diacyl-sn-glycero-3-phospho-(1D-myo-inositol-3-phosphate) + CMP + H(+) [RHEA:60504]
